AGORA2 Rhodococcus erythropolis BG43: Purine catabolism
Organism: Rhodococcus erythropolis BG43
14 reactions and 20 genes.

1. 5aizc decarboxylase, EC 4.1.1.21
   5-amino-1-(5-phospho-D-ribosyl)imidazole-4-carboxylate + proton -> 5-amino-1-(5-phospho-D-ribosyl)imidazole + Carbon dioxide  (cytosol)
   Genes: (Rhodococcus_erythropolis_BG43__.RAST.CDS.2153 and Rhodococcus_erythropolis_BG43__.RAST.CDS.2152) or Rhodococcus_erythropolis_BG43__.RAST.CDS.2152 or Rhodococcus_erythropolis_BG43__.RAST.CDS.2153

2. Adenosine Deaminase, EC 3.5.4.4
   Adenosine + Water + proton -> Inosine + Ammonium  (cytosol)
   Genes: Rhodococcus_erythropolis_BG43__.RAST.CDS.3957 or Rhodococcus_erythropolis_BG43__.RAST.CDS.2081

3. Purine-Nucleoside Phosphorylase (Inosine), EC 2.4.2.1, 2.4.2.15
   Inosine + hydrogenphosphate <-> Hypoxanthine + alpha-D-Ribose 1-phosphate  (cytosol)
   Genes: Rhodococcus_erythropolis_BG43__.RAST.CDS.2089

4. Purine-Nucleoside Phosphorylase (Deoxyinosine), EC 2.4.2.1, 2.4.2.4
   Deoxyinosine + hydrogenphosphate <-> 2-Deoxy-D-ribose 1-phosphate + Hypoxanthine  (cytosol)
   Genes: Rhodococcus_erythropolis_BG43__.RAST.CDS.2089

5. Purine-Nucleoside Phosphorylase (Deoxyadenosine), EC 2.4.2.1
   2-deoxyadenosine + hydrogenphosphate <-> 2-Deoxy-D-ribose 1-phosphate + Adenine  (cytosol)
   Genes: Rhodococcus_erythropolis_BG43__.RAST.CDS.2089

6. Purine-Nucleoside Phosphorylase (Deoxyguanosine), EC 2.4.2.1, 2.4.2.4
   Deoxyguanosine + hydrogenphosphate <-> 2-Deoxy-D-ribose 1-phosphate + Guanine  (cytosol)
   Genes: Rhodococcus_erythropolis_BG43__.RAST.CDS.2089

7. Guanine Deaminase, EC 3.5.4.3
   Guanine + Water + proton -> Ammonium + Xanthine  (cytosol)
   Genes: Rhodococcus_erythropolis_BG43__.RAST.CDS.2127 or Rhodococcus_erythropolis_BG43__.RAST.CDS.4058 or Rhodococcus_erythropolis_BG43__.RAST.CDS.2257

8. xanthine phosphoribosyltransferase, EC 2.4.2.22, 2.4.2.8
   5-Phospho-alpha-D-ribose 1-diphosphate + Xanthine -> Diphosphate + Xanthosine 5-phosphate  (cytosol)
   Genes: Rhodococcus_erythropolis_BG43__.RAST.CDS.650

9. Xanthine:NAD+ Oxidoreductase, EC 1.17.1.4
   Water + Nicotinamide adenine dinucleotide + Xanthine -> proton + Nicotinamide adenine dinucleotide - reduced + Urate  (cytosol)
   Genes: (Rhodococcus_erythropolis_BG43__.RAST.CDS.3254 or Rhodococcus_erythropolis_BG43__.RAST.CDS.2125 or Rhodococcus_erythropolis_BG43__.RAST.CDS.6150) and (Rhodococcus_erythropolis_BG43__.RAST.CDS.2125 or Rhodococcus_erythropolis_BG43__.RAST.CDS.3254) and (Rhodococcus_erythropolis_BG43__.RAST.CDS.3253 or Rhodococcus_erythropolis_BG43__.RAST.CDS.2126)

10. urate[c]:oxygen oxidoreductase, EC 1.7.3.3
   Water + O2 + Urate -> 5-Hydroxyisourate + Hydrogen peroxide  (cytosol)
   Genes: Rhodococcus_erythropolis_BG43__.RAST.CDS.631

11. Purine-Nucleoside Phosphorylase (Guanosine), EC 2.4.2.1, 2.4.2.15
   Guanosine + hydrogenphosphate <-> Guanine + alpha-D-Ribose 1-phosphate  (cytosol)
   Genes: Rhodococcus_erythropolis_BG43__.RAST.CDS.2089

12. adenosine hydrolase, EC 3.2.2.8
   Adenosine + Water -> Adenine + D-ribose  (cytosol)
   Genes: Rhodococcus_erythropolis_BG43__.RAST.CDS.6189 or Rhodococcus_erythropolis_BG43__.RAST.CDS.2960

13. Allantoate amidinohydrolase, EC 3.5.3.4
   allantoate + Water <-> (-)-Ureidoglycolate + Urea  (cytosol)
   Genes: Rhodococcus_erythropolis_BG43__.RAST.CDS.4634

14. 5-Nucleotidase (IMP), EC 3.1.3.5, 3.1.3.99
   Water + IMP -> Inosine + hydrogenphosphate  (cytosol)
   Genes: Rhodococcus_erythropolis_BG43__.RAST.CDS.6165 or Rhodococcus_erythropolis_BG43__.RAST.CDS.310

Genes: Rhodococcus_erythropolis_BG43__.RAST.CDS.2153, Rhodococcus_erythropolis_BG43__.RAST.CDS.2152, Rhodococcus_erythropolis_BG43__.RAST.CDS.3957, Rhodococcus_erythropolis_BG43__.RAST.CDS.2081, Rhodococcus_erythropolis_BG43__.RAST.CDS.6189, Rhodococcus_erythropolis_BG43__.RAST.CDS.2960, Rhodococcus_erythropolis_BG43__.RAST.CDS.4634, Rhodococcus_erythropolis_BG43__.RAST.CDS.2127, Rhodococcus_erythropolis_BG43__.RAST.CDS.4058, Rhodococcus_erythropolis_BG43__.RAST.CDS.2257, Rhodococcus_erythropolis_BG43__.RAST.CDS.6165, Rhodococcus_erythropolis_BG43__.RAST.CDS.310, Rhodococcus_erythropolis_BG43__.RAST.CDS.2089, Rhodococcus_erythropolis_BG43__.RAST.CDS.631, Rhodococcus_erythropolis_BG43__.RAST.CDS.650, Rhodococcus_erythropolis_BG43__.RAST.CDS.3254, Rhodococcus_erythropolis_BG43__.RAST.CDS.2125, Rhodococcus_erythropolis_BG43__.RAST.CDS.6150, Rhodococcus_erythropolis_BG43__.RAST.CDS.3253, Rhodococcus_erythropolis_BG43__.RAST.CDS.2126